EMBL GEMs Phenylobacterium immobile ATCC 35973 strain E: Transport, Inner Membrane
Organism: Phenylobacterium immobile ATCC 35973 strain E
125 reactions and 45 genes.
The model file names no subsystems; reactions are grouped by the subsystem or pathway that their identifiers have in BiGG, VMH, KEGG or MetaCyc, so a group may be only a fragment of its pathway.

1. 1,2 diacylglycerol transport via flipping (periplasm to cytoplasm, n-C14:0) (12DGR140tipp)
   1,2-Diacyl-sn-glycerol (ditetradecanoyl, n-C14:0) [periplasm] -> 1,2-Diacyl-sn-glycerol (ditetradecanoyl, n-C14:0) [cytosol]

2. 2-Acyl-sn-glycero-3-phosphatidate (n-C12:0) transporter via facilitated diffusion (periplasm) (2AGPA120tipp)
   2-dodecanoyl-sn-glycerol 3-phosphate [periplasm] -> 2-dodecanoyl-sn-glycerol 3-phosphate [cytosol]

3. 2-Acyl-sn-glycero-3-phosphatidate (n-C14:0) transporter via facilitated diffusion (periplasm) (2AGPA140tipp)
   2-tetradecanoyl-sn-glycerol 3-phosphate [periplasm] -> 2-tetradecanoyl-sn-glycerol 3-phosphate [cytosol]

4. 2-Acyl-sn-glycero-3-phosphatidate (n-C14:1) transporter via facilitated diffusion (periplasm) (2AGPA141tipp)
   2-tetradec-7-enoyl-sn-glycerol 3-phosphate [periplasm] -> 2-tetradec-7-enoyl-sn-glycerol 3-phosphate [cytosol]

5. 2-Acyl-sn-glycero-3-phosphatidate (n-C16:0) transporter via facilitated diffusion (periplasm) (2AGPA160tipp)
   2-hexadecanoyl-sn-glycerol 3-phosphate [periplasm] -> 2-hexadecanoyl-sn-glycerol 3-phosphate [cytosol]

6. 2-Acyl-sn-glycero-3-phosphatidate (n-C16:1) transporter via facilitated diffusion (periplasm) (2AGPA161tipp)
   2-hexadec-9-enoyl-sn-glycerol 3-phosphate [periplasm] -> 2-hexadec-9-enoyl-sn-glycerol 3-phosphate [cytosol]

7. 2-Acyl-sn-glycero-3-phosphatidate (n-C18:0) transporter via facilitated diffusion (periplasm) (2AGPA180tipp)
   2-octadecanoyl-sn-glycerol 3-phosphate [periplasm] -> 2-octadecanoyl-sn-glycerol 3-phosphate [cytosol]

8. 2-Acyl-sn-glycero-3-phosphatidate (n-C18:1) transporter via facilitated diffusion (periplasm) (2AGPA181tipp)
   2-octadec-11-enoyl-sn-glycerol 3-phosphate [periplasm] -> 2-octadec-11-enoyl-sn-glycerol 3-phosphate [cytosol]

9. 2-Acyl-sn-glycero-3-phosphoethanolamine (n-C12:0) transporter via facilitated diffusion (periplasm) (2AGPE120tipp)
   2-Acyl-sn-glycero-3-phosphoethanolamine (n-C12:0) [periplasm] -> 2-Acyl-sn-glycero-3-phosphoethanolamine (n-C12:0) [cytosol]

10. 2-Acyl-sn-glycero-3-phosphoethanolamine (n-C14:0) transporter via facilitated diffusion (periplasm) (2AGPE140tipp)
   2-Acyl-sn-glycero-3-phosphoethanolamine (n-C14:0) [periplasm] -> 2-Acyl-sn-glycero-3-phosphoethanolamine (n-C14:0) [cytosol]

11. 2-Acyl-sn-glycero-3-phosphoethanolamine (n-C14:1) transporter via facilitated diffusion (periplasm) (2AGPE141tipp)
   2-Acyl-sn-glycero-3-phosphoethanolamine (n-C14:1) [periplasm] -> 2-Acyl-sn-glycero-3-phosphoethanolamine (n-C14:1) [cytosol]

12. 2-Acyl-sn-glycero-3-phosphoethanolamine (n-C16:0) transporter via facilitated diffusion (periplasm) (2AGPE160tipp)
   2-Acyl-sn-glycero-3-phosphoethanolamine (n-C16:0) [periplasm] -> 2-Acyl-sn-glycero-3-phosphoethanolamine (n-C16:0) [cytosol]

13. 2-Acyl-sn-glycero-3-phosphoethanolamine (n-C16:1) transporter via facilitated diffusion (periplasm) (2AGPE161tipp)
   2-Acyl-sn-glycero-3-phosphoethanolamine (n-C16:1) [periplasm] -> 2-Acyl-sn-glycero-3-phosphoethanolamine (n-C16:1) [cytosol]

14. 2-Acyl-sn-glycero-3-phosphoethanolamine (n-C18:0) transporter via facilitated diffusion (periplasm) (2AGPE180tipp)
   2-Acyl-sn-glycero-3-phosphoethanolamine (n-C18:0) [periplasm] -> 2-Acyl-sn-glycero-3-phosphoethanolamine (n-C18:0) [cytosol]

15. 2-Acyl-sn-glycero-3-phosphoethanolamine (n-C18:1) transporter via facilitated diffusion (periplasm) (2AGPE181tipp)
   2-Acyl-sn-glycero-3-phosphoethanolamine (n-C18:1) [periplasm] -> 2-Acyl-sn-glycero-3-phosphoethanolamine (n-C18:1) [cytosol]

16. 2-Acyl-sn-glycero-3-phosphoglycerol (n-C12:0) transporter via facilitated diffusion (periplasm) (2AGPG120tipp)
   2-Acyl-sn-glycero-3-phosphoglycerol (n-C12:0) [periplasm] -> 2-Acyl-sn-glycero-3-phosphoglycerol (n-C12:0) [cytosol]

17. 2-Acyl-sn-glycero-3-phosphoglycerol (n-C14:0) transporter via facilitated diffusion (periplasm) (2AGPG140tipp)
   2-Acyl-sn-glycero-3-phosphoglycerol (n-C14:0) [periplasm] -> 2-Acyl-sn-glycero-3-phosphoglycerol (n-C14:0) [cytosol]

18. 2-Acyl-sn-glycero-3-phosphoglycerol (n-C14:1) transporter via facilitated diffusion (periplasm) (2AGPG141tipp)
   2-Acyl-sn-glycero-3-phosphoglycerol (n-C14:1) [periplasm] -> 2-Acyl-sn-glycero-3-phosphoglycerol (n-C14:1) [cytosol]

19. 2-Acyl-sn-glycero-3-phosphoglycerol (n-C16:0) transporter via facilitated diffusion (periplasm) (2AGPG160tipp)
   2-Acyl-sn-glycero-3-phosphoglycerol (n-C16:0) [periplasm] -> 2-Acyl-sn-glycero-3-phosphoglycerol (n-C16:0) [cytosol]

20. 2-Acyl-sn-glycero-3-phosphoglycerol (n-C16:1) transporter via facilitated diffusion (periplasm) (2AGPG161tipp)
   2-Acyl-sn-glycero-3-phosphoglycerol (n-C16:1) [periplasm] -> 2-Acyl-sn-glycero-3-phosphoglycerol (n-C16:1) [cytosol]

21. 2-Acyl-sn-glycero-3-phosphoglycerol (n-C18:0) transporter via facilitated diffusion (periplasm) (2AGPG180tipp)
   2-Acyl-sn-glycero-3-phosphoglycerol (n-C18:0) [periplasm] -> 2-Acyl-sn-glycero-3-phosphoglycerol (n-C18:0) [cytosol]

22. 2-Acyl-sn-glycero-3-phosphoglycerol (n-C18:1) transporter via facilitated diffusion (periplasm) (2AGPG181tipp)
   2-Acyl-sn-glycero-3-phosphoglycerol (n-C18:1) [periplasm] -> 2-Acyl-sn-glycero-3-phosphoglycerol (n-C18:1) [cytosol]

23. 3,4DHBZ1t LPAREN pp RPAREN (3_4DHBZ1t_pp)
   H+ [periplasm] + 3,4-Dihydroxybenzoate [periplasm] <-> H+ [cytosol] + 3,4-Dihydroxybenzoate [cytosol]

24. 3OXOADPt LPAREN pp RPAREN (3OXOADPt_pp)
   H+ [periplasm] + 3-Oxoadipate [periplasm] <-> H+ [cytosol] + 3-Oxoadipate [cytosol]
   Genes: WP_091736414.1

25. 4-hydroxybenzoaldehyde transport in via proton symport  (periplasm) (4HBALDt2pp)
   H+ [periplasm] + 4-Hydroxybenzaldehyde [periplasm] -> H+ [cytosol] + 4-Hydroxybenzaldehyde [cytosol]

26. 4 hydroxyphenylacetate transport in via proton symport periplasm (4HOXPACt2pp)
   H+ [periplasm] + 4-Hydroxyphenylacetate [periplasm] -> H+ [cytosol] + 4-Hydroxyphenylacetate [cytosol]
   Genes: WP_091737530.1 or WP_091743244.1

27. Acetate reversible transport via proton symport (periplasm) (ACt2rpp)
   Acetate [periplasm] + H+ [periplasm] <-> Acetate [cytosol] + H+ [cytosol]
   Genes: WP_091741319.1

28. 2-oxoglutarate reversible transport via symport (periplasm) (AKGt2rpp)
   2-Oxoglutarate [periplasm] + H+ [periplasm] <-> 2-Oxoglutarate [cytosol] + H+ [cytosol]
   Genes: WP_091736414.1 or WP_091737843.1

29. Arsenite efflux via ATP hydrolysis (periplasm) (ASO3t8pp), EC 3.6.3.16
   Arsenite [cytosol] + ATP [cytosol] + H2O [cytosol] -> ADP [cytosol] + H+ [cytosol] + Phosphate [cytosol] + Arsenite [periplasm]
   Genes: WP_091738498.1

30. Arsenate reversible transport via symport (periplasm) (ASO4rt2rpp)
   H+ [periplasm] + Arsenate [periplasm] <-> Arsenate [cytosol] + H+ [cytosol]
   Genes: WP_091736819.1

31. Aspartate transport via proton symport (2 H) (periplasm) (ASPt2_2pp)
   L-Aspartate [periplasm] + 2 H+ [periplasm] -> L-Aspartate [cytosol] + 2 H+ [cytosol]
   Genes: WP_091741319.1

32. L-aspartate transport in via proton symport (periplasm) (ASPt2pp)
   L-Aspartate [periplasm] + H+ [periplasm] -> L-Aspartate [cytosol] + H+ [cytosol]
   Genes: WP_091736839.1

33. Butanesulfonate transport via ABC system (periplasm) (BUTSO3abcpp)
   ATP [cytosol] + H2O [cytosol] + Butanesulfonate [periplasm] -> ADP [cytosol] + Butanesulfonate [cytosol] + H+ [cytosol] + Phosphate [cytosol]
   Genes: WP_091743224.1 and WP_091743226.1 and WP_091743227.1

34. Butyrate transport via proton symport, reversible (periplasm) (BUTt2rpp)
   Butyrate (n-C4:0) [periplasm] + H+ [periplasm] <-> Butyrate (n-C4:0) [cytosol] + H+ [cytosol]

35. Benzyl alcohol transport in via proton symport (periplasm) (BZALCt2pp)
   H+ [periplasm] + Benzyl alcohol [periplasm] -> H+ [cytosol] + Benzyl alcohol [cytosol]

36. Benzoate transport in via proton symport (periplasm) (BZt1pp)
   H+ [periplasm] + Benzoate [periplasm] -> H+ [cytosol] + Benzoate [cytosol]
   Genes: WP_091737490.1 or WP_091741319.1

37. Catechol transport via diffusion   periplasm (CATECHOLtpp)
   Catechol [periplasm] <-> Catechol [cytosol]

38. CITt kt (CITt_kt)
   Citrate [periplasm] + H+ [periplasm] -> Citrate [cytosol] + H+ [cytosol]
   Genes: WP_091737678.1 or WP_091740875.1

39. CO2 transporter via diffusion (periplasm) (CO2tpp)
   CO2 [periplasm] <-> CO2 [cytosol]
   Genes: none (spontaneous)

40. D-carnitine transport via ABC system (periplasm) (CRNDabcpp)
   ATP [cytosol] + H2O [cytosol] + D-Carnitine [periplasm] -> ADP [cytosol] + D-Carnitine [cytosol] + H+ [cytosol] + Phosphate [cytosol]

41. D-carnitine outward transport (H+ antiport) (CRNDt2rpp)
   D-Carnitine [periplasm] + H+ [periplasm] <-> D-Carnitine [cytosol] + H+ [cytosol]
   Genes: WP_091736414.1

42. L-carnitine outward transport (H+ antiport) (CRNt2rpp)
   L-Carnitine [periplasm] + H+ [periplasm] <-> L-Carnitine [cytosol] + H+ [cytosol]
   Genes: WP_091736414.1

43. Chromate transport via ABC system (periplasm) (CRO4abcpp)
   ATP [cytosol] + H2O [cytosol] + Chromate [periplasm] -> ADP [cytosol] + H+ [cytosol] + Phosphate [cytosol] + Chromate [cytosol]
   Genes: WP_091740080.1 and WP_091740082.1 and WP_091740084.1 and WP_091742609.1

44. D-alanine transport in via proton symport (periplasm) (DALAt2pp)
   D-Alanine [periplasm] + H+ [periplasm] -> D-Alanine [cytosol] + H+ [cytosol]

45. D-arabinose transport via proton symport (periplasm) (DARBt2rpp)
   H+ [periplasm] + D Arabinose [periplasm] -> H+ [cytosol] + D Arabinose [cytosol]
   Genes: WP_091737663.1

46. D-lactate transport via proton symport (periplasm) (D_LACt2pp)
   H+ [periplasm] + D-Lactate [periplasm] <-> H+ [cytosol] + D-Lactate [cytosol]
   Genes: WP_091741562.1

47. Ethanesulfonate transport via ABC system (periplasm) (ETHSO3abcpp)
   ATP [cytosol] + H2O [cytosol] + Ethanesulfonate [periplasm] -> ADP [cytosol] + Ethanesulfonate [cytosol] + H+ [cytosol] + Phosphate [cytosol]
   Genes: (WP_091739262.1 and WP_091743226.1 and WP_091743227.1) or (WP_091743224.1 and WP_091743226.1 and WP_091743227.1)

48. Ethanol reversible transport via diffusion (periplasm) (ETOHtrpp)
   Ethanol [periplasm] <-> Ethanol [cytosol]
   Genes: none (spontaneous)

49. Enterochelin transport2 via ABC system periplasm (FEENTER2tpp)
   ATP [cytosol] + Enterochelin [cytosol] + H2O [cytosol] -> ADP [cytosol] + H+ [cytosol] + Phosphate [cytosol] + Enterochelin [periplasm]
   Genes: WP_091735139.1

50. Fumarate transport via proton symport (2 H) (periplasm) (FUMt2_2pp)
   Fumarate [periplasm] + 2 H+ [periplasm] -> Fumarate [cytosol] + 2 H+ [cytosol]
   Genes: WP_091741319.1

51. D-galacturonate transport via proton symport, reversible (periplasm) (GALURt2rpp)
   D-Galacturonate [periplasm] + H+ [periplasm] <-> D-Galacturonate [cytosol] + H+ [cytosol]
   Genes: WP_091743235.1

52. D-glucuronate transport via proton symport, reversible (periplasm) (GLCURt2rpp)
   D-Glucuronate [periplasm] + H+ [periplasm] <-> D-Glucuronate [cytosol] + H+ [cytosol]
   Genes: WP_091743235.1

53. L-glutamate transport via proton symport, reversible (periplasm) (GLUt2rpp)
   L-Glutamate [periplasm] + H+ [periplasm] <-> L-Glutamate [cytosol] + H+ [cytosol]
   Genes: WP_091736839.1

54. Glycolate transport via proton symport, reversible (periplasm) (GLYCLTt2rpp)
   Glycolate [periplasm] + H+ [periplasm] <-> Glycolate [cytosol] + H+ [cytosol]
   Genes: WP_091741562.1

55. Glycerol transport via channel (periplasm) (GLYCtpp)
   Glycerol [cytosol] <-> Glycerol [periplasm]
   Genes: none (spontaneous)

56. Guanine transport via diffusion (periplasm) (GUAtpp)
   Guanine [periplasm] <-> Guanine [cytosol]

57. H2O transport via diffusion (periplasm) (H2Otpp)
   H2O [periplasm] <-> H2O [cytosol]
   Genes: none (spontaneous)

58. Hydrogen transport diffusion (periplasm) (H2tpp)
   H2 [periplasm] <-> H2 [cytosol]
   Genes: none (spontaneous)

59. Hexanoate transport via proton symport, reversible (periplasm) (HEXt2rpp)
   H+ [periplasm] + Hexanoate (n-C6:0) [periplasm] <-> H+ [cytosol] + Hexanoate (n-C6:0) [cytosol]

60. H+/K+ gastric/non-gastric P-ATPase and ABC ATPase (periplasm) (HKtpp), EC 3.6.3.12
   ATP [cytosol] + H2O [cytosol] + Potassium [periplasm] -> ADP [cytosol] + Potassium [cytosol] + Phosphate [cytosol] + H+ [periplasm]
   Genes: WP_091740805.1 and WP_091740808.1 and WP_091740811.1

61. Hypoxanthine transport (periplasm) (HYXNtpp)
   Hypoxanthine [periplasm] <-> Hypoxanthine [cytosol]

62. ICITt kt (ICITt_kt)
   H+ [periplasm] + Isocitrate [periplasm] <-> H+ [cytosol] + Isocitrate [cytosol]
   Genes: WP_091737678.1 or WP_091740875.1

63. L-isoleucine reversible transport via proton symport (periplasm) (ILEt2rpp)
   H+ [periplasm] + L-Isoleucine [periplasm] <-> H+ [cytosol] + L-Isoleucine [cytosol]

64. Isethionate transport via ABC system (periplasm) (ISETACabcpp)
   ATP [cytosol] + H2O [cytosol] + Isethionic acid [periplasm] -> ADP [cytosol] + H+ [cytosol] + Isethionic acid [cytosol] + Phosphate [cytosol]
   Genes: (WP_091739262.1 and WP_091743226.1 and WP_091743227.1) or (WP_091743224.1 and WP_091743226.1 and WP_091743227.1)

65. KDO(2)-lipid IV A transport via ABC system (periplasm) (K2L4Aabcpp)
   ATP [cytosol] + H2O [cytosol] + KDO(2)-lipid IV(A) [cytosol] -> ADP [cytosol] + H+ [cytosol] + Phosphate [cytosol] + KDO(2)-lipid IV(A) [periplasm]
   Genes: WP_091735096.1

66. L-alanyl-D-glutamate transport in via proton symport (periplasm) (LALADGLUtpp)
   L-alanine-D-glutamate [periplasm] + H+ [periplasm] -> L-alanine-D-glutamate [cytosol] + H+ [cytosol]
   Genes: WP_091736860.1

67. L-lactate reversible transport via proton symport (periplasm) (L_LACt2rpp)
   H+ [periplasm] + L-Lactate [periplasm] <-> H+ [cytosol] + L-Lactate [cytosol]
   Genes: WP_091741562.1

68. D-Malate transport via proton symport (2 H) (periplasm) (MALDt2_2pp)
   2 H+ [periplasm] + D-Malate [periplasm] -> 2 H+ [cytosol] + D-Malate [cytosol]
   Genes: WP_091741319.1

69. Malate transport via proton symport (2 H) (periplasm) (MALt2_2pp)
   2 H+ [periplasm] + L-Malate [periplasm] -> 2 H+ [cytosol] + L-Malate [cytosol]
   Genes: WP_091741319.1

70. Methanol reversible transport via diffusion (periplasm) (MEOHtrpp)
   Methanol [periplasm] <-> Methanol [cytosol]
   Genes: none (spontaneous)

71. Methanesulfonate transport via ABC system (periplasm) (MSO3abcpp)
   ATP [cytosol] + H2O [cytosol] + Methanesulfonate [periplasm] -> ADP [cytosol] + H+ [cytosol] + Methanesulfonate [cytosol] + Phosphate [cytosol]
   Genes: (WP_091739262.1 and WP_091743226.1 and WP_091743227.1) or (WP_091743224.1 and WP_091743226.1 and WP_091743227.1)

72. Nitrate transport in via proton symport (periplasm) (NO3t2pp)
   H+ [periplasm] + Nitrate [periplasm] -> H+ [cytosol] + Nitrate [cytosol]

73. Oxaloacetate transport via proton symport 2 H  periplasm (OAAt2_2pp)
   2 H+ [periplasm] + Oxaloacetate [periplasm] -> 2 H+ [cytosol] + Oxaloacetate [cytosol]
   Genes: WP_091741319.1

74. Orotate transport via proton symport (2 H) (periplasm) (OROTt2_2pp)
   2 H+ [periplasm] + Orotate [periplasm] -> 2 H+ [cytosol] + Orotate [cytosol]
   Genes: WP_091741319.1

75. Oxalate:Formate antiporter (periplasm) (OXFOt4pp)
   Formate [cytosol] + Oxalate [periplasm] <-> Oxalate [cytosol] + Formate [periplasm]

76. Phosphatidate transport via ABC system (n-C12:0, periplasm) (PA120abcpp)
   ATP [cytosol] + H2O [cytosol] + 1,2-didodecanoyl-sn-glycerol 3-phosphate [cytosol] -> ADP [cytosol] + H+ [cytosol] + Phosphate [cytosol] + 1,2-didodecanoyl-sn-glycerol 3-phosphate [periplasm]
   Genes: WP_091735096.1

77. Phosphatidate transport via ABC system (n-C14:0, periplasm) (PA140abcpp)
   ATP [cytosol] + H2O [cytosol] + 1,2-ditetradecanoyl-sn-glycerol 3-phosphate [cytosol] -> ADP [cytosol] + H+ [cytosol] + Phosphate [cytosol] + 1,2-ditetradecanoyl-sn-glycerol 3-phosphate [periplasm]
   Genes: WP_091735096.1

78. Phosphatidate transport via ABC system (n-C14:1, periplasm) (PA141abcpp)
   ATP [cytosol] + H2O [cytosol] + 1,2-ditetradec-7-enoyl-sn-glycerol 3-phosphate [cytosol] -> ADP [cytosol] + H+ [cytosol] + Phosphate [cytosol] + 1,2-ditetradec-7-enoyl-sn-glycerol 3-phosphate [periplasm]
   Genes: WP_091735096.1

79. Phosphatidate transport via ABC system (n-C16:0, periplasm) (PA160abcpp)
   ATP [cytosol] + H2O [cytosol] + 1,2-dihexadecanoyl-sn-glycerol 3-phosphate [cytosol] -> ADP [cytosol] + H+ [cytosol] + Phosphate [cytosol] + 1,2-dihexadecanoyl-sn-glycerol 3-phosphate [periplasm]
   Genes: WP_091735096.1

80. Phosphatidate transport via ABC system (n-C16:1, periplasm) (PA161abcpp)
   ATP [cytosol] + H2O [cytosol] + 1,2-dihexadec-9-enoyl-sn-glycerol 3-phosphate [cytosol] -> ADP [cytosol] + H+ [cytosol] + Phosphate [cytosol] + 1,2-dihexadec-9-enoyl-sn-glycerol 3-phosphate [periplasm]
   Genes: WP_091735096.1

81. Phosphatidate transport via ABC system (n-C18:0, periplasm) (PA180abcpp)
   ATP [cytosol] + H2O [cytosol] + 1,2-dioctadecanoyl-sn-glycerol 3-phosphate [cytosol] -> ADP [cytosol] + H+ [cytosol] + Phosphate [cytosol] + 1,2-dioctadecanoyl-sn-glycerol 3-phosphate [periplasm]
   Genes: WP_091735096.1

82. Phosphatidate transport via ABC system (n-C18:1, periplasm) (PA181abcpp)
   ATP [cytosol] + H2O [cytosol] + 1,2-dioctadec-11-enoyl-sn-glycerol 3-phosphate [cytosol] -> ADP [cytosol] + H+ [cytosol] + Phosphate [cytosol] + 1,2-dioctadec-11-enoyl-sn-glycerol 3-phosphate [periplasm]
   Genes: WP_091735096.1

83. Phosphatidylethanolamine transport via ABC system (n-C12:0, periplasm) (PE120abcpp)
   ATP [cytosol] + H2O [cytosol] + Phosphatidylethanolamine (didodecanoyl, n-C12:0) [cytosol] -> ADP [cytosol] + H+ [cytosol] + Phosphate [cytosol] + Phosphatidylethanolamine (didodecanoyl, n-C12:0) [periplasm]
   Genes: WP_091735096.1 or WP_091736397.1

84. Phosphatidylethanolamine transport via ABC system (n-C14:0, periplasm) (PE140abcpp)
   ATP [cytosol] + H2O [cytosol] + Phosphatidylethanolamine (ditetradecanoyl, n-C14:0) [cytosol] -> ADP [cytosol] + H+ [cytosol] + Phosphate [cytosol] + Phosphatidylethanolamine (ditetradecanoyl, n-C14:0) [periplasm]
   Genes: WP_091735096.1

85. Phosphatidylethanolamine transport via ABC system (n-C14:1, periplasm) (PE141abcpp)
   ATP [cytosol] + H2O [cytosol] + Phosphatidylethanolamine (ditetradec-7-enoyl, n-C14:1) [cytosol] -> ADP [cytosol] + H+ [cytosol] + Phosphate [cytosol] + Phosphatidylethanolamine (ditetradec-7-enoyl, n-C14:1) [periplasm]
   Genes: WP_091735096.1

86. Phosphatidylethanolamine transport via ABC system (n-C16:0, periplasm) (PE160abcpp)
   ATP [cytosol] + H2O [cytosol] + Phosphatidylethanolamine (dihexadecanoyl, n-C16:0) [cytosol] -> ADP [cytosol] + H+ [cytosol] + Phosphate [cytosol] + Phosphatidylethanolamine (dihexadecanoyl, n-C16:0) [periplasm]
   Genes: WP_091735096.1 or WP_091736397.1

87. Phosphatidylethanolamine transport via ABC system (n-C16:1, periplasm) (PE161abcpp)
   ATP [cytosol] + H2O [cytosol] + Phosphatidylethanolamine (dihexadec-9enoyl, n-C16:1) [cytosol] -> ADP [cytosol] + H+ [cytosol] + Phosphate [cytosol] + Phosphatidylethanolamine (dihexadec-9enoyl, n-C16:1) [periplasm]
   Genes: WP_091735096.1 or WP_091736397.1

88. Phosphatidylethanolamine transport via ABC system (n-C18:0, periplasm) (PE180abcpp)
   ATP [cytosol] + H2O [cytosol] + Phosphatidylethanolamine (dioctadecanoyl, n-C18:0) [cytosol] -> ADP [cytosol] + H+ [cytosol] + Phosphate [cytosol] + Phosphatidylethanolamine (dioctadecanoyl, n-C18:0) [periplasm]
   Genes: WP_091735096.1 or WP_091736397.1

89. Phosphatidylethanolamine transport via ABC system (n-C18:1, periplasm) (PE181abcpp)
   ATP [cytosol] + H2O [cytosol] + Phosphatidylethanolamine (dioctadec-11-enoyl, n-C18:1) [cytosol] -> ADP [cytosol] + H+ [cytosol] + Phosphate [cytosol] + Phosphatidylethanolamine (dioctadec-11-enoyl, n-C18:1) [periplasm]
   Genes: WP_091735096.1 or WP_091736397.1

90. Phosphatidylglycerol transport via ABC system (n-C12:0, periplasm) (PG120abcpp)
   ATP [cytosol] + H2O [cytosol] + Phosphatidylglycerol (didodecanoyl, n-C12:0) [cytosol] -> ADP [cytosol] + H+ [cytosol] + Phosphate [cytosol] + Phosphatidylglycerol (didodecanoyl, n-C12:0) [periplasm]
   Genes: WP_091735096.1

91. Phosphatidylglycerol transport via ABC system (n-C14:0, periplasm) (PG140abcpp)
   ATP [cytosol] + H2O [cytosol] + Phosphatidylglycerol (ditetradecanoyl, n-C14:0) [cytosol] -> ADP [cytosol] + H+ [cytosol] + Phosphate [cytosol] + Phosphatidylglycerol (ditetradecanoyl, n-C14:0) [periplasm]
   Genes: WP_091735096.1

92. Phosphatidylglycerol transport via ABC system (n-C14:1, periplasm) (PG141abcpp)
   ATP [cytosol] + H2O [cytosol] + Phosphatidylglycerol (ditetradec-7-enoyl, n-C14:1) [cytosol] -> ADP [cytosol] + H+ [cytosol] + Phosphate [cytosol] + Phosphatidylglycerol (ditetradec-7-enoyl, n-C14:1) [periplasm]
   Genes: WP_091735096.1

93. Phosphatidylglycerol transport via ABC system (n-C16:0, periplasm) (PG160abcpp)
   ATP [cytosol] + H2O [cytosol] + Phosphatidylglycerol (dihexadecanoyl, n-C16:0) [cytosol] -> ADP [cytosol] + H+ [cytosol] + Phosphate [cytosol] + Phosphatidylglycerol (dihexadecanoyl, n-C16:0) [periplasm]
   Genes: WP_091735096.1

94. Phosphatidylglycerol transport via ABC system (n-C16:1, periplasm) (PG161abcpp)
   ATP [cytosol] + H2O [cytosol] + Phosphatidylglycerol (dihexadec-9-enoyl, n-C16:1) [cytosol] -> ADP [cytosol] + H+ [cytosol] + Phosphate [cytosol] + Phosphatidylglycerol (dihexadec-9-enoyl, n-C16:1) [periplasm]
   Genes: WP_091735096.1

95. Phosphatidylglycerol transport via ABC system (n-C18:0, periplasm) (PG180abcpp)
   ATP [cytosol] + H2O [cytosol] + Phosphatidylglycerol (dioctadecanoyl, n-C18:0) [cytosol] -> ADP [cytosol] + H+ [cytosol] + Phosphate [cytosol] + Phosphatidylglycerol (dioctadecanoyl, n-C18:0) [periplasm]
   Genes: WP_091735096.1

96. Phosphatidylglycerol transport via ABC system (n-C18:1, periplasm) (PG181abcpp)
   ATP [cytosol] + H2O [cytosol] + Phosphatidylglycerol (dioctadec-11-enoyl, n-C18:1) [cytosol] -> ADP [cytosol] + H+ [cytosol] + Phosphate [cytosol] + Phosphatidylglycerol (dioctadec-11-enoyl, n-C18:1) [periplasm]
   Genes: WP_091735096.1

97. Phosphatidylglycerophosphate transport via ABC system (n-C18:0, periplasm) (PGP180abcpp)
   ATP [cytosol] + H2O [cytosol] + Phosphatidylglycerophosphate (dioctadecanoyl, n-C18:0) [cytosol] -> ADP [cytosol] + H+ [cytosol] + Phosphate [cytosol] + Phosphatidylglycerophosphate (dioctadecanoyl, n-C18:0) [periplasm]
   Genes: WP_091735096.1 or WP_091736397.1

98. Phosphatidylglycerophosphate transport via ABC system (n-C18:1, periplasm) (PGP181abcpp)
   ATP [cytosol] + H2O [cytosol] + Phosphatidylglycerophosphate (dioctadec-11-enoyl, n-C18:1) [cytosol] -> ADP [cytosol] + H+ [cytosol] + Phosphate [cytosol] + Phosphatidylglycerophosphate (dioctadec-11-enoyl, n-C18:1) [periplasm]
   Genes: WP_091735096.1 or WP_091736397.1

99. Inorganic diphosphatase (one proton translocation) (periplasm) (PPA_1pp), EC 3.6.1.1
   H2O [cytosol] + Diphosphate [cytosol] -> 2 Phosphate [cytosol] + H+ [periplasm]
   Genes: WP_091738801.1

100. Na+/Propionate symporter (periplasm) (PPAt4pp)
   Sodium [periplasm] + Propionate (n-C3:0) [periplasm] -> Sodium [cytosol] + Propionate (n-C3:0) [cytosol]

101. L-Prolinylglycine (Pro-Gly) transport via ABC system (periplasm) (PROGLYabcpp)
   ATP [cytosol] + H2O [cytosol] + L-Prolinylglycine [periplasm] -> ADP [cytosol] + H+ [cytosol] + Phosphate [cytosol] + L-Prolinylglycine [cytosol]

102. L-proline reversible transport via proton symport (periplasm) (PROt2rpp)
   H+ [periplasm] + L-Proline [periplasm] <-> H+ [cytosol] + L-Proline [cytosol]
   Genes: WP_091736414.1

103. Putrescine transport via ABC system (periplasm) (PTRCabcpp), EC 3.6.3.31
   ATP [cytosol] + H2O [cytosol] + Putrescine [periplasm] -> ADP [cytosol] + H+ [cytosol] + Phosphate [cytosol] + Putrescine [cytosol]
   Genes: (WP_091738934.1 and WP_091738937.1 and WP_091741738.1 and WP_091742516.1) or (WP_091738934.1 and WP_091738937.1 and WP_091742516.1 and WP_091742519.1)

104. Pyruvate reversible transport via proton symport (periplasm) (PYRt2rpp)
   H+ [periplasm] + Pyruvate [periplasm] <-> H+ [cytosol] + Pyruvate [cytosol]

105. Salmochelin S4 transport via ABC system periplasm (SALCHS4abcpp)
   ATP [cytosol] + H2O [cytosol] + Salmochelin-S4 [cytosol] -> ADP [cytosol] + H+ [cytosol] + Phosphate [cytosol] + Salmochelin-S4 [periplasm]
   Genes: WP_091735139.1

106. Shikimate transport in via proton symport (periplasm) (SKMt2pp)
   H+ [periplasm] + Shikimate [periplasm] -> H+ [cytosol] + Shikimate [cytosol]
   Genes: WP_091736414.1 or WP_091742599.1

107. Sulfite transport via ABC system (periplasm) (SO3abcpp)
   ATP [cytosol] + H2O [cytosol] + Sulfite [periplasm] -> ADP [cytosol] + H+ [cytosol] + Phosphate [cytosol] + Sulfite [cytosol]
   Genes: WP_091740080.1 and WP_091740082.1 and WP_091740084.1 and WP_091742609.1

108. Succinate transport via proton symport (2 H) (periplasm) (SUCCt2_2pp)
   2 H+ [periplasm] + Succinate [periplasm] -> 2 H+ [cytosol] + Succinate [cytosol]
   Genes: WP_091741319.1

109. Sulfoacetate transport via ABC system (periplasm) (SULFACabcpp)
   ATP [cytosol] + H2O [cytosol] + Sulfoacetate [periplasm] -> ADP [cytosol] + H+ [cytosol] + Phosphate [cytosol] + Sulfoacetate [cytosol]
   Genes: WP_091743224.1 and WP_091743226.1 and WP_091743227.1

110. D Tartrate facilitated transport periplasm (TARTRDtpp)
   D-tartrate [periplasm] <-> D-tartrate [cytosol]

111. Taurine transport via ABC system (periplasm) (TAURabcpp), EC 3.6.3.36
   ATP [cytosol] + H2O [cytosol] + Taurine [periplasm] -> ADP [cytosol] + H+ [cytosol] + Phosphate [cytosol] + Taurine [cytosol]
   Genes: WP_091739262.1 and WP_091743226.1 and WP_091743227.1

112. Toluene transport via diffusion (TOLtpp)
   Toluene [periplasm] <-> Toluene [cytosol]

113. L-tyrosine reversible transport via proton symport (periplasm) (TYRt2rpp)
   H+ [periplasm] + L-Tyrosine [periplasm] <-> H+ [cytosol] + L-Tyrosine [cytosol]
   Genes: WP_091734857.1

114. L-valine reversible transport via proton symport (periplasm) (VALt2rpp)
   H+ [periplasm] + L-Valine [periplasm] <-> H+ [cytosol] + L-Valine [cytosol]

115. Vanillinproton symport transport (VNLNpp)
   H+ [periplasm] + Vanillin [periplasm] <-> H+ [cytosol] + Vanillin [cytosol]

116. L-arabinose transport via proton symport (periplasm) (ARBt2rpp)
   L-Arabinose [periplasm] + H+ [periplasm] <-> L-Arabinose [cytosol] + H+ [cytosol]
   Genes: WP_091737663.1

117. L-arabinose transport via proton antiport (periplasm) (ARBt3ipp)
   L-Arabinose [cytosol] + H+ [periplasm] -> H+ [cytosol] + L-Arabinose [periplasm]
   Genes: WP_091741991.1

118. L-cysteine uptake via ABC system (periplasm) (CYSabcpp), EC 3.6.3.21
   ATP [cytosol] + H2O [cytosol] + L-Cysteine [periplasm] -> ADP [cytosol] + L-Cysteine [cytosol] + H+ [cytosol] + Phosphate [cytosol]

119. L-cysteine export via facilitated transport (CYStpp)
   L-Cysteine [cytosol] -> L-Cysteine [periplasm]
   Genes: WP_091738163.1 or WP_091740282.1

120. Indole transport via proton symport, irreversible (periplasm) (INDOLEt2pp)
   H+ [cytosol] + Indole [cytosol] -> H+ [periplasm] + Indole [periplasm]
   Genes: WP_091737050.1 or WP_091742598.1 or (WP_091737050.1 and WP_091737053.1) or (WP_091737050.1 and WP_091737053.1 and WP_091739267.1)

121. Indole transport via proton symport, reversible (periplasm) (INDOLEt2rpp)
   H+ [periplasm] + Indole [periplasm] <-> H+ [cytosol] + Indole [cytosol]

122. Lactose transport via proton aniport (periplasm) (LCTSt3ipp)
   Lactose [cytosol] + H+ [periplasm] -> H+ [cytosol] + Lactose [periplasm]
   Genes: WP_091741991.1

123. Lactose transport via proton symport (periplasm) (LCTStpp)
   H+ [periplasm] + Lactose [periplasm] <-> H+ [cytosol] + Lactose [cytosol]

124. Melibiose transport in via symport (periplasm) (MELIBt2pp)
   H+ [periplasm] + Melibiose [periplasm] -> H+ [cytosol] + Melibiose [cytosol]
   Genes: WP_091743122.1

125. Melibiose transport in via antiport (periplasm) (MELIBt3ipp)
   Melibiose [cytosol] + H+ [periplasm] -> H+ [cytosol] + Melibiose [periplasm]
   Genes: WP_091741991.1

Genes: WP_091736414.1, WP_091737530.1, WP_091743244.1, WP_091741319.1, WP_091737843.1, WP_091737663.1, WP_091741991.1, WP_091738498.1, WP_091736819.1, WP_091736839.1, WP_091743224.1, WP_091743226.1, WP_091743227.1, WP_091737490.1, WP_091737678.1, WP_091740875.1, WP_091740080.1, WP_091740082.1, WP_091740084.1, WP_091742609.1, WP_091738163.1, WP_091740282.1, WP_091741562.1, WP_091739262.1, WP_091735139.1, WP_091743235.1, WP_091740805.1, WP_091740808.1, WP_091740811.1, WP_091737050.1, WP_091742598.1, WP_091737053.1, WP_091739267.1, WP_091735096.1, WP_091736860.1, WP_091743122.1, WP_091736397.1, WP_091738801.1, WP_091738934.1, WP_091738937.1, WP_091741738.1, WP_091742516.1, WP_091742519.1, WP_091742599.1, WP_091734857.1